Organism: Oryza sativa ssp. japonica
Source: MapMan bin assignment (PLAZA 5.0)

Genes assigned to this bin (1):
- LOC4334042 (vacuolar protein sorting-associated protein 51 homolog)

MapMan bin: Vesicle trafficking > post-Golgi trafficking > vesicle tethering > GARP/EARP complexes > component VPS51/UNH
Identifier: 22.3.4.8.1
Parent bin: Vesicle trafficking > post-Golgi trafficking > vesicle tethering > GARP/EARP complexes
